Glutamine biosynthesis in Lacticaseibacillus rhamnosus GG ATCC 53103

Genome GCF_000011045.1 (Bacilli); 6 of 6 orthologous groups present.

- GdhA, Glutamate dehydrogenase (COG0334; EC 1.4.1.2;EC 1.4.1.4): LRHM_RS02900 (WP_014569209.1, 447 aa)
  L-glutamate + NAD(+) + H2O = 2-oxoglutarate + NH4(+) + NADH + H(+); L-glutamate + NADP(+) + H2O = 2-oxoglutarate + NH4(+) + NADPH + H(+)
- GlnA, Glutamine synthetase (COG0174; EC 6.3.1.2): LRHM_RS02545 (WP_005684252.1, 447 aa), LRHM_RS08135 (WP_005684408.1, 446 aa)
  L-glutamate + NH4(+) + ATP = L-glutamine + ADP + phosphate + H(+)
- GltB1, Glutamate synthase domain 1 (COG0067; EC 1.4.1.13): LRHM_RS12100 (WP_005686629.1, 1488 aa)
  2 L-glutamate + NADP(+) = L-glutamine + 2-oxoglutarate + NADPH + H(+)
- GltB2, Glutamate synthase domain 2 (COG0069; EC 1.4.1.13): LRHM_RS12100 (WP_005686629.1, 1488 aa)
  2 L-glutamate + NADP(+) = L-glutamine + 2-oxoglutarate + NADPH + H(+)
- GltB3, Glutamate synthase domain 3 (COG0070; EC 1.4.1.13): LRHM_RS12100 (WP_005686629.1, 1488 aa)
  2 L-glutamate + NADP(+) = L-glutamine + 2-oxoglutarate + NADPH + H(+)
- GltD, NADPH-dependent glutamate synthase small chain (COG0493; EC 1.4.1.13): LRHM_RS12095 (WP_005686628.1, 478 aa)
  2 L-glutamate + NADP(+) = L-glutamine + 2-oxoglutarate + NADPH + H(+)
